Valine, leucine and isoleucine biosynthesis - Phocaeicola salanitronis
KEGG pathway bsa00290
Organism: Phocaeicola salanitronis (Prokaryotes > Bacteria > Bacteroidota > Phocaeicola)
Derived from the reference map by orthology, which does not show that the pathway is active here.
Class: Metabolism > Amino acid metabolism

[Valine/isoleucine biosynthesis, pyruvate => valine / 2-oxobutanoate => isoleucine (module M00019, complete in this genome)]
1. Pyruvate => (S)-2-Acetolactate. (S)-2-Acetolactate + CO2 <=> 2 Pyruvate (R00226, EC 2.2.1.6). Catalysed by acetolactate synthase I/II/III large subunit: Bacsa_0838, Bacsa_1841; acetolactate synthase I/III small subunit: Bacsa_0837.
2. (S)-2-Acetolactate <=> 3-Hydroxy-3-methyl-2-oxobutanoic acid (R05071, EC 1.1.1.86). Catalysed by ketol-acid reductoisomerase: Bacsa_0835.
3. 3-Hydroxy-3-methyl-2-oxobutanoic acid <=> (R)-2,3-Dihydroxy-3-methylbutanoate. (R)-2,3-Dihydroxy-3-methylbutanoate + NADP+ <=> 3-Hydroxy-3-methyl-2-oxobutanoic acid + NADPH + H+ (R04440, EC 1.1.1.86). Catalysed by ketol-acid reductoisomerase: Bacsa_0835.
* Alternative to steps 2-3: (S)-2-Acetolactate => (R)-2,3-Dihydroxy-3-methylbutanoate. (R)-2,3-Dihydroxy-3-methylbutanoate + NADP+ <=> (S)-2-Acetolactate + NADPH + H+ (R04439, EC 1.1.1.86). Catalysed by ketol-acid reductoisomerase: Bacsa_0835.
4. (R)-2,3-Dihydroxy-3-methylbutanoate => 3-Methyl-2-oxobutanoic acid. (R)-2,3-Dihydroxy-3-methylbutanoate <=> 3-Methyl-2-oxobutanoic acid + H2O (R04441, EC 4.2.1.9). Catalysed by dihydroxy-acid dehydratase: Bacsa_0839.
5. 3-Methyl-2-oxobutanoic acid => L-Valine. L-Valine + 2-Oxoglutarate <=> 3-Methyl-2-oxobutanoic acid + L-Glutamate (R01214, EC 2.6.1.42). Catalysed by branched-chain amino acid aminotransferase: Bacsa_3322.
6. New starting compound: 2-Oxobutanoate => (S)-2-Aceto-2-hydroxybutanoate. Pyruvate + 2-Oxobutanoate <=> (S)-2-Aceto-2-hydroxybutanoate + CO2 (R08648, EC 2.2.1.6). Catalysed by acetolactate synthase I/II/III large subunit: Bacsa_0838, Bacsa_1841; acetolactate synthase I/III small subunit: Bacsa_0837.
7. (S)-2-Aceto-2-hydroxybutanoate <=> (R)-3-Hydroxy-3-methyl-2-oxopentanoate (R05069, EC 1.1.1.86). Catalysed by ketol-acid reductoisomerase: Bacsa_0835.
8. (R)-3-Hydroxy-3-methyl-2-oxopentanoate <=> (R)-2,3-Dihydroxy-3-methylpentanoate. (R)-2,3-Dihydroxy-3-methylpentanoate + NADP+ <=> (R)-3-Hydroxy-3-methyl-2-oxopentanoate + NADPH + H+ (R05068, EC 1.1.1.86). Catalysed by ketol-acid reductoisomerase: Bacsa_0835.
9. (R)-2,3-Dihydroxy-3-methylpentanoate => (S)-3-Methyl-2-oxopentanoic acid. (R)-2,3-Dihydroxy-3-methylpentanoate <=> (S)-3-Methyl-2-oxopentanoic acid + H2O (R05070, EC 4.2.1.9). Catalysed by dihydroxy-acid dehydratase: Bacsa_0839.
10. (S)-3-Methyl-2-oxopentanoic acid => L-Isoleucine. L-Isoleucine + 2-Oxoglutarate <=> (S)-3-Methyl-2-oxopentanoic acid + L-Glutamate (R02199, EC 2.6.1.42). Catalysed by branched-chain amino acid aminotransferase: Bacsa_3322.

[Isoleucine biosynthesis, pyruvate => 2-oxobutanoate (module M00535, complete in this genome)]
1. Pyruvate => (R)-2-Methylmalate. Acetyl-CoA + Pyruvate + H2O <=> (R)-2-Methylmalate + CoA (R07399, EC 2.3.3.21). Catalysed by (R)-citramalate synthase: Bacsa_2896.
2. (R)-2-Methylmalate => 2-Methylmaleate. (R)-2-Methylmalate <=> 2-Methylmaleate + H2O (R03896, EC 4.2.1.35). Catalysed by 3-isopropylmalate/(R)-2-methylmalate dehydratase large subunit: Bacsa_2894; 3-isopropylmalate/(R)-2-methylmalate dehydratase small subunit: Bacsa_2895.
3. 2-Methylmaleate => D-erythro-3-Methylmalate. 2-Methylmaleate + H2O <=> D-erythro-3-Methylmalate (R03898, EC 4.2.1.35). Catalysed by 3-isopropylmalate/(R)-2-methylmalate dehydratase large subunit: Bacsa_2894; 3-isopropylmalate/(R)-2-methylmalate dehydratase small subunit: Bacsa_2895.
4. D-erythro-3-Methylmalate => 2-Oxobutanoate. 2-Oxobutanoate + CO2 + NADH + H+ <=> D-erythro-3-Methylmalate + NAD+ (R00994, EC 1.1.1.85). Catalysed by 3-isopropylmalate dehydrogenase: Bacsa_2897.

[Leucine biosynthesis, 2-oxoisovalerate => 2-oxoisocaproate (module M00432, complete in this genome)]
1. 3-Methyl-2-oxobutanoic acid + Acetyl-CoA => alpha-Isopropylmalate. alpha-Isopropylmalate + CoA <=> Acetyl-CoA + 3-Methyl-2-oxobutanoic acid + H2O (R01213, EC 2.3.3.13). Catalysed by 2-isopropylmalate synthase: Bacsa_2893.
2. alpha-Isopropylmalate <=> (2R,3S)-3-Isopropylmalate. alpha-Isopropylmalate <=> 2-Isopropylmaleate + H2O (R03968, EC 4.2.1.33). Catalysed by 3-isopropylmalate/(R)-2-methylmalate dehydratase large subunit: Bacsa_2894; 3-isopropylmalate/(R)-2-methylmalate dehydratase small subunit: Bacsa_2895. Then: (2R,3S)-3-Isopropylmalate <=> 2-Isopropylmaleate + H2O (R04001, EC 4.2.1.33). Catalysed by 3-isopropylmalate/(R)-2-methylmalate dehydratase large subunit: Bacsa_2894; 3-isopropylmalate/(R)-2-methylmalate dehydratase small subunit: Bacsa_2895.
3. (2R,3S)-3-Isopropylmalate => 4-Methyl-2-oxopentanoate. (2R,3S)-3-Isopropylmalate + NAD+ <=> (2S)-2-Isopropyl-3-oxosuccinate + NADH + H+ (R04426, EC 1.1.1.85). Catalysed by 3-isopropylmalate dehydrogenase: Bacsa_2897. Then: 4-Methyl-2-oxopentanoate + CO2 <=> (2S)-2-Isopropyl-3-oxosuccinate (R01652). Non-enzymatic.

[Further reactions]
* L-Leucine <=> 4-Methyl-2-oxopentanoate. L-Leucine + 2-Oxoglutarate <=> 4-Methyl-2-oxopentanoate + L-Glutamate (R01090, EC 2.6.1.42). Catalysed by branched-chain amino acid aminotransferase: Bacsa_3322.

[Modules complete in this genome]
* Valine/isoleucine biosynthesis, pyruvate => valine / 2-oxobutanoate => isoleucine (M00019)
* Isoleucine biosynthesis, pyruvate => 2-oxobutanoate (M00535)
* Leucine biosynthesis, 2-oxoisovalerate => 2-oxoisocaproate (M00432)
